Organism: Donghicola tyrosinivorans. Proteins placed by automatic annotation (unreviewed entries).

Sub-pathway: glutaryl-CoA from L-lysine
Step 6 of 6: dihydrolipoyllysine-residue succinyltransferase (EC 2.3.1.61). Genes: CLV74_102213 (A0A2T0X027)
  N(6)-[(R)-dihydrolipoyl]-L-lysyl-[protein] + succinyl-CoA = N(6)-[(R)-S(8)-succinyldihydrolipoyl]-L-lysyl-[protein] + CoA [RHEA:15213]

Pathway: L-lysine degradation via saccharopine pathway (amino-acid degradation) in Donghicola tyrosinivorans.
